Organism: Pseudomonas palleroniana. Proteins placed by automatic annotation (unreviewed entries).

Sub-pathway: sn-glycerol 3-phosphate from glycerol
Step 1 of 1: glycerol kinase (EC 2.7.1.30). Genes: glpK (C9383_01535, A0A1H5HUI8)
  glycerol + ATP = sn-glycerol 3-phosphate + ADP + H(+) [RHEA:21644]

Pathway: glycerol degradation via glycerol kinase pathway (polyol metabolism) in Pseudomonas palleroniana.
